Cofactor and Prosthetic Group Biosynthesis in Legionella worsleiensis ATCC 49508
Subsystem of EMBL GEMs Legionella worsleiensis ATCC 49508, a genome-scale metabolic model of Legionella worsleiensis ATCC 49508. It holds 112 reactions and 83 genes.
The model file names no subsystems; reactions are grouped by the subsystem or pathway that their identifiers have in BiGG, VMH, KEGG or MetaCyc, so a group may be only a fragment of its pathway.

- Chorismate + L-Glutamine => 4-amino-4-deoxychorismate + L-Glutamate in the cytosol. 4-amino-4-deoxychorismate synthase (EC 2.6.1.85), encoded by WP_058492527.1 and WP_058494269.1.
- 4-amino-4-deoxychorismate => 4-Aminobenzoate + H+ + Pyruvate in the cytosol. 4-aminobenzoate synthase (EC 4.1.3.38), encoded by WP_058492560.1.
- 4-Aminobenzoate + 6-hydroxymethyl-dihydropterin pyrophosphate => Dihydropteroate + Diphosphate in the cytosol. Dihydropteroate synthase (EC 2.5.1.15), encoded by WP_083501594.1.
- ATP + Dihydropteroate + L-Glutamate => ADP + 7,8-Dihydrofolate + H+ + Phosphate in the cytosol. Dihydrofolate synthase (EC 6.3.2.17), encoded by WP_058492154.1.
- 7,8-Dihydrofolate + H+ + NADPH <=> NADP+ + 5,6,7,8-Tetrahydrofolate in the cytosol. Dihydrofolate reductase (EC 1.5.1.3), encoded by WP_058492352.1.
- Glyceraldehyde 3-phosphate + H+ + Pyruvate => CO2 + 1-deoxy-D-xylulose 5-phosphate in the cytosol. 1-deoxy-D-xylulose 5-phosphate synthase (EC 2.2.1.7), no gene assigned.
- 1-deoxy-D-xylulose 5-phosphate + NAD+ + O-Phospho-4-hydroxy-L-threonine => CO2 + H+ + 2 H2O + NADH + Pyridoxine 5'-phosphate + Phosphate in the cytosol. Pyridoxine 5'-phosphate synthase, encoded by WP_058492353.1 and WP_058493527.1.
- O2 + Pyridoxine 5'-phosphate => Hydrogen peroxide + Pyridoxal 5'-phosphate in the cytosol. Pyridoxine 5'-phosphate oxidase (EC 1.4.3.5), encoded by WP_058493386.1.
- D-Alanine + Pyridoxal 5'-phosphate => Pyridoxamine 5'-phosphate + Pyruvate in the cytosol. D-alanine transaminase, encoded by WP_058491661.1.
- H2O + Pyridoxamine 5'-phosphate => Phosphate + Pyridoxamine in the cytosol. Hypothetical enyme (EC 3.1.3.74), no gene assigned.
- H2O + O2 + Pyridoxamine 5'-phosphate => Hydrogen peroxide + Ammonium + Pyridoxal 5'-phosphate in the cytosol. Pyridoxamine 5'-phosphate oxidase (EC 1.4.3.5), encoded by WP_058493386.1.
- L-Alanine + Pyridoxal 5'-phosphate => Pyridoxamine 5'-phosphate + Pyruvate in the cytosol. Alanine transaminase, encoded by WP_058491661.1.
- H2O + Pyridoxine 5'-phosphate => Phosphate + Pyridoxine in the cytosol. Pyridoxine 5-phosphate phosphatase (EC 3.1.3.74), no gene assigned.
- ATP + L-Cysteine + 1-deoxy-D-xylulose 5-phosphate + L-Tyrosine => 4-Methyl-5-(2-phosphoethyl)-thiazole + L-Alanine + AMP + CO2 + H+ + H2O + Diphosphate + 4-Hydroxy-benzyl alcohol in the cytosol. Thiazole phosphate synthesis, encoded by WP_058491667.1.
- 2-Methyl-4-amino-5-hydroxymethylpyrimidine diphosphate + 4-Methyl-5-(2-phosphoethyl)-thiazole + H+ => Diphosphate + Thiamin monophosphate in the cytosol. Thiamine-phosphate diphosphorylase (EC 2.5.1.3), encoded by WP_083501635.1.
- ATP + Thiamin monophosphate => ADP + Thiamine diphosphate in the cytosol. Thiamine-phosphate kinase (EC 2.7.4.16), encoded by WP_058491667.1.
- ATP + L-Cysteine + L-Glutamate => ADP + Gamma-L-Glutamyl-L-cysteine + H+ + Phosphate in the cytosol. Gamma-glutamylcysteine synthetase (EC 6.3.2.2), no gene assigned.
- ATP + Gamma-L-Glutamyl-L-cysteine + Glycine => ADP + Reduced glutathione + H+ + Phosphate in the cytosol. Glutathione synthetase (EC 6.3.2.3), encoded by WP_058492681.1.
- Formaldehyde + Reduced glutathione <=> Hydroxymethylglutathione in the cytosol. Formaldehyde glutathione ligase (spontaneous) (EC 4.4.1.22), spontaneous (no gene).
- Hydroxymethylglutathione + NAD+ <=> S-Formylglutathione + H+ + NADH in the cytosol. Formaldehyde dehydrogenase (EC 1.1.1, 1.1.1.284), encoded by WP_058492987.1.
- S-Formylglutathione + H2O => Formate + Reduced glutathione + H+ in the cytosol. S-Formylglutathione hydralase (EC 3.1.2.12), no gene assigned.
- Oxidized glutathione + H+ + NADPH <=> 2 Reduced glutathione + NADP+ in the cytosol. Glutathione oxidoreductase (EC 1.8.1.7), encoded by WP_058493401.1.
- ATP + L-Glutamate + TRNA (Glu) => AMP + L-Glutamyl-tRNA(Glu) + Diphosphate in the cytosol. Glutamyl-tRNA synthetase (EC 6.1.1.24), encoded by WP_058493517.1.
- L-Glutamyl-tRNA(Glu) + H+ + NADPH => L-Glutamate 1-semialdehyde + NADP+ + TRNA (Glu) in the cytosol. Glutamyl-tRNA reductase (EC 1.2.1.70), encoded by WP_058492812.1.
- L-Glutamate 1-semialdehyde <=> 5-Amino-4-oxopentanoate in the cytosol. Glutamate-1-semialdehyde aminotransferase (EC 5.4.3.8), encoded by WP_058492494.1.
- 2 5-Amino-4-oxopentanoate => H+ + 2 H2O + Porphobilinogen in the cytosol. Porphobilinogen synthase (EC 4.2.1.24), encoded by WP_058492727.1.
- H2O + 4 Porphobilinogen => Hydroxymethylbilane + 4 Ammonium in the cytosol. Hydroxymethylbilane synthase (EC 4.3.1.8), encoded by WP_058492275.1.
- Hydroxymethylbilane => H2O + Uroporphyrinogen III in the cytosol. Uroporphyrinogen-III synthase (EC 4.2.1.75), encoded by WP_058492274.1.
- 4 H+ + Uroporphyrinogen III => 4 CO2 + Coproporphyrinogen III in the cytosol. Uroporphyrinogen decarboxylase (uroporphyrinogen III) (EC 4.1.1.37), encoded by WP_058492623.1.
- Coproporphyrinogen III + 2 H+ + O2 => 2 CO2 + 2 H2O + Protoporphyrinogen IX in the cytosol. Coproporphyrinogen oxidase (O2 required) (EC 1.3.3.3), encoded by WP_058493688.1.
- 1.5 O2 + Protoporphyrinogen IX => 3 H2O + Protoporphyrin in the cytosol. Protoporphyrinogen oxidase (aerobic) (EC 1.3.3.4), encoded by WP_058492496.1 or WP_058492814.1.
- Fe2+ + Protoporphyrin => 2 H+ + Protoheme in the cytosol. Ferrochelatase (EC 4.99.1.1), encoded by WP_058492206.1.
- Farnesyl diphosphate + H2O + Protoheme => Heme O + Diphosphate in the cytosol. Heme O synthase (EC 2.5.1.-), encoded by WP_058492308.1.
- 2 S-Adenosyl-L-methionine + Coproporphyrinogen III => 2 CO2 + 2 5'-Deoxyadenosine + 2 L-Methionine + Protoporphyrinogen IX in the cytosol. Oxygen Independent coproporphyrinogen-III oxidase (EC 1.3.99.22), encoded by WP_058492829.1.
- 5'-Deoxyadenosine + H2O => 5'-deoxyribose + Adenine in the cytosol. 5'-deoxyadenosine nuclosidase, no gene assigned.
- L-Glutamate + 2-Oxo-3-hydroxy-4-phosphobutanoate <=> 2-Oxoglutarate + O-Phospho-4-hydroxy-L-threonine in the cytosol. O-Phospho-4-hydroxy-L-threonine:2-oxoglutarate aminotransferase (EC 2.6.1.52), encoded by WP_058493927.1.
- 2-Demethylmenaquinol 8 + S-Adenosyl-L-methionine => S-Adenosyl-L-homocysteine + H+ + Menaquinol 8 in the cytosol. S-adenosylmethione:2-demthylmenaquinole methyltransferase (menaquinone 8) (EC 2.1.1.163), encoded by WP_058493072.1.
- 5-amino-1-(5-phospho-D-ribosyl)imidazole + H2O => 4-Amino-2-methyl-5-phosphomethylpyrimidine + 2 Formate + 4 H+ in the cytosol. 4-amino-2-methyl-5-phosphomethylpyrimidine synthetase, no gene assigned.
- 4-Amino-2-methyl-5-phosphomethylpyrimidine + ATP => 2-Methyl-4-amino-5-hydroxymethylpyrimidine diphosphate + ADP in the cytosol. Phosphomethylpyrimidine kinase (EC 2.7.4.7), encoded by WP_058494255.1.
- L-Aspartate + H+ => Beta-Alanine + CO2 in the cytosol. Aspartate 1-decarboxylase (EC 4.1.1.15), encoded by WP_058492520.1.
- Beta-Alanine + ATP + (R)-Pantoate => AMP + H+ + (R)-Pantothenate + Diphosphate in the cytosol. Pantothenate synthase (EC 6.3.2.1), encoded by WP_058493316.1.
- ATP + (R)-Pantothenate => D-4'-Phosphopantothenate + ADP + H+ in the cytosol. Pantothenate kinase (EC 2.7.1.33), encoded by WP_058494338.1 or WP_083501620.1.
- D-4'-Phosphopantothenate + CTP + L-Cysteine => N-((R)-4-Phosphopantothenoyl)-L-cysteine + CMP + H+ + Diphosphate in the cytosol. Phosphopantothenate-cysteine ligase (EC 6.3.2.5), encoded by WP_058493451.1.
- N-((R)-4-Phosphopantothenoyl)-L-cysteine + H+ => CO2 + Pantetheine 4'-phosphate in the cytosol. Phosphopantothenoylcysteine decarboxylase (EC 4.1.1.36), encoded by WP_058493451.1.
- ATP + H+ + Pantetheine 4'-phosphate => Dephospho-CoA + Diphosphate in the cytosol. Pantetheine-phosphate adenylyltransferase (EC 2.7.7.3), encoded by WP_058493342.1.
- ATP + Dephospho-CoA => ADP + CoA + H+ in the cytosol. Dephospho-CoA kinase (EC 2.7.1.24), encoded by WP_058493861.1.
- L-Aspartate + Ubiquinone-8 => H+ + Iminoaspartate + Ubiquinol-8 in the cytosol. L-aspartate oxidase, encoded by WP_058494237.1.
- Dihydroxyacetone phosphate + Iminoaspartate => 2 H2O + Phosphate + Quinolinate in the cytosol. Quinolinate synthase (EC 2.5.1.72), encoded by WP_058494366.1.
- 2 H+ + 5-Phospho-alpha-D-ribose 1-diphosphate + Quinolinate => CO2 + Nicotinate D-ribonucleotide + Diphosphate in the cytosol. Nicotinate-nucleotide diphosphorylase (carboxylating) (EC 2.4.2.19), encoded by WP_058494367.1.
- L-Aspartate + Fumarate => H+ + Iminoaspartate + Succinate in the cytosol. L-aspartate oxidase (EC 1.5.99), encoded by WP_058494237.1.
- L-Aspartate + O2 => H+ + Hydrogen peroxide + Iminoaspartate in the cytosol. L-aspartate oxidase (EC 1.4.3.16), encoded by WP_058494237.1.
- L-Cysteine + Dethiobiotin => L-Alanine + Biotin + 2 H+ in the cytosol. Biotin synthase (ala-L producing), encoded by WP_058493865.1.
- Dethiobiotin + 2 Sulfur <=> Biotin + Hydrogen sulfide in the cytosol. Biotin synthase (EC 2.8.1.6), no gene assigned.
- S-Adenosyl-L-methionine + Dethiobiotin + Sulfur => Biotin + 5'-Deoxyadenosine + H+ + L-Methionine in the cytosol. Biotin synthase (EC 2.8.1.6), encoded by WP_058493865.1.
- D-Ribulose 5-phosphate => 3,4-dihydroxy-2-butanone 4-phosphate + Formate + H+ in the cytosol. 3,4-Dihydroxy-2-butanone-4-phosphate synthase (EC 4.1.99.12), encoded by WP_058493703.1 or WP_058494159.1.
- 4-(1-D-Ribitylamino)-5-aminouracil + 3,4-dihydroxy-2-butanone 4-phosphate => 6,7-Dimethyl-8-(1-D-ribityl)lumazine + 2 H2O + Phosphate in the cytosol. Riboflavin synthase (EC 2.5.1.78), encoded by WP_058493979.1 or (WP_058493704.1 and WP_058493979.1).
- 2 6,7-Dimethyl-8-(1-D-ribityl)lumazine => 4-(1-D-Ribitylamino)-5-aminouracil + Riboflavin in the cytosol. Riboflavin synthase (EC 2.5.1.9), encoded by WP_058493979.1 or (WP_058493704.1 and WP_058493979.1).
- H+ + NADH + Riboflavin => NAD+ + Reduced riboflavin in the cytosol. Flavin reductase (NAD) (EC 1.5.1.41), encoded by WP_058493060.1.
- ATP + Riboflavin => ADP + FMN + H+ in the cytosol. Riboflavin kinase (EC 2.7.1.26), encoded by WP_058493520.1.
- ATP + FMN + H+ => FAD + Diphosphate in the cytosol. FMN adenylyltransferase (EC 2.7.7.2), encoded by WP_058493520.1.
- FMN + H+ + NADH => Reduced FMN + NAD+ in the cytosol. FMN reductase (EC 1.5.1.42), encoded by WP_058492349.1 or WP_058493060.1.
- FMN + H+ + NADPH => Reduced FMN + NADP+ in the cytosol. FMN reductase (EC 1.5.1.39), encoded by WP_058493060.1.
- H+ + O-Succinylbenzoyl-CoA => 1,4-dihydroxy-2-napthoyl-CoA + H2O in the cytosol. 1,4-dihydroxy-2-napthoyl-CoA synthase, no gene assigned.
- 1,4-dihydroxy-2-napthoyl-CoA + H2O => CoA + 1,4-Dihydroxy-2-naphthoate + H+ in the cytosol. 1,4-dihydroxy-2-napthoyl-CoA thioesterase, encoded by WP_058492539.1.
- 1,4-Dihydroxy-2-naphthoate + All-trans-Octaprenyl diphosphate => 2-Demethylmenaquinone 8 + CO2 + H+ + Diphosphate in the cytosol. 1,4-dihydroxy-2-naphthoate octaprenyltransferase, no gene assigned.
- 2-Demethylmenaquinone 8 + S-Adenosyl-L-methionine => S-Adenosyl-L-homocysteine + H+ + Menaquinone 8 in the cytosol. S-adenosylmethione:2-demethylmenaquinone methyltransferase, encoded by WP_058493072.1.
- L-Aspartate + Menaquinone 8 => H+ + Iminoaspartate + Menaquinol 8 in the cytosol. L-aspartate oxidase, encoded by WP_058494237.1.
- D-Erythrose 4-phosphate + H2O + NAD+ <=> 4-Phospho-D-erythronate + 2 H+ + NADH in the cytosol. Erythrose 4-phosphate dehydrogenase (EC 1.2.1.72), no gene assigned.
- 4-Phospho-D-erythronate + NAD+ <=> H+ + NADH + 2-Oxo-3-hydroxy-4-phosphobutanoate in the cytosol. Erythronate 4-phosphate (4per) dehydrogenase (EC 1.1.1.290), encoded by WP_058494345.1.
- FAD + H+ + NADH => FADH2 + NAD+ in the cytosol. FAD reductase (EC 1.5.1.45), encoded by WP_058493060.1 or WP_058494256.1.
- FADH2 + 2 Fe3+ => FAD + 2 Fe2+ + 2 H+ in the cytosol. Fe(III) reduction, encoded by WP_058493060.1.
- FADH2 + 2 Fe2+ + 2 IscS with bound sulfur + IscU with bound [2Fe-2S] cluster => FAD + 6 H+ + 2 IscS sulfur acceptor protein + IscU with two bound [2Fe-2S] clusters in the cytosol. ISC [2Fe-2S] Synthesis II, no gene assigned.
- L-Cysteine + IscS sulfur acceptor protein => L-Alanine + IscS with bound sulfur in the cytosol. ISC Cysteine desulfuration, encoded by WP_058494034.1.
- [2Fe-1S] desulfurated iron-sulfur cluster + IscS with bound sulfur + IscU scaffold protein => 4 H+ + IscS sulfur acceptor protein + IscU with bound [2Fe-2S] cluster in the cytosol. ISC [2Fe-2S] regeneration, encoded by WP_058493442.1 and WP_058494034.1.
- 4 H+ + IscU with bound [2Fe-2S] cluster => [2Fe-2S] iron-sulfur cluster + IscU scaffold protein in the cytosol. ISC [2Fe-2S] Transfer, encoded by WP_058493442.1 and WP_058494032.1.
- [2Fe-2S] iron-sulfur cluster + S-Adenosyl-L-methionine + Dethiobiotin => [2Fe-1S] desulfurated iron-sulfur cluster + Biotin + 5'-Deoxyadenosine + H+ + L-Methionine in the cytosol. Biotin synthase, encoded by WP_058493865.1.
- FADH2 + 2 H+ + IscU with two bound [2Fe-2S] clusters => FAD + IscU with bound [4Fe-4S] cluster in the cytosol. ISC [4Fe-4S] Reduction, encoded by WP_058493442.1.
- 4 H+ + IscU with bound [4Fe-4S] cluster => [4Fe-4S] iron-sulfur cluster + IscU scaffold protein in the cytosol. ISC [4Fe-4S] Transfer, encoded by WP_058493442.1 and WP_058494032.1.
- [4Fe-4S] iron-sulfur cluster + 2 S-Adenosyl-L-methionine + H+ + NAD+ + Octanoate (protein bound) => [2Fe-2S] iron-sulfur cluster + 2 5'-Deoxyadenosine + 2 Fe2+ + Lipoate (protein bound) + 2 L-Methionine + NADH in the cytosol. Lipoate synthase, encoded by WP_058494169.1.
- ATP + GDP => AMP + H+ + Guanosine 3',5'-bis(diphosphate) in the cytosol. GDP diphosphokinase (EC 2.7.6.5), encoded by WP_058492663.1 or WP_058493848.1.
- H2O + Guanosine 3',5'-bis(diphosphate) => GDP + Diphosphate in the cytosol. Guanosine-3',5'-bis(diphosphate) 3'-diphosphatase (EC 3.1.7.2), encoded by WP_058492581.1 or WP_058492663.1.
- Reduced glutathione + H2O => Cys-Gly + L-Glutamate in the periplasm. Glutathione hydralase (periplasmic) (EC 3.4.19, 3.4.19.13), encoded by WP_058493343.1.
- GTP + H2O => 2-Amino-4-hydroxy-6-(erythro-1,2,3-trihydroxypropyl)dihydropteridine triphosphate + Formate + H+ in the cytosol. GTP cyclohydrolase I (EC 3.5.4.16), encoded by WP_058493215.1.
- 2-Amino-4-hydroxy-6-(erythro-1,2,3-trihydroxypropyl)dihydropteridine triphosphate + H2O => Dihydroneopterin monophosphate + H+ + Diphosphate in the cytosol. Dihydroneopterin triphosphate pyrophosphatase (EC 3.6.1.67), encoded by WP_058493127.1 or WP_058493854.1 or WP_058494298.1 or WP_083501563.1.
- Dihydroneopterin monophosphate + H2O => Dihydroneopterin + Phosphate in the cytosol. Dihydroneopterin monophosphate dephosphorylase (EC 3.6.1.-), encoded by WP_058493127.1 or WP_058494298.1 or WP_083501563.1.
- Dihydroneopterin <=> 6-hydroxymethyl dihydropterin + Glycolaldehyde in the cytosol. Dihydroneopterin aldolase reversible (EC 4.1.2.25), encoded by WP_058492622.1.
- 6-hydroxymethyl dihydropterin + ATP => 6-hydroxymethyl-dihydropterin pyrophosphate + AMP + H+ in the cytosol. 6-hydroxymethyl-dihydropterin pyrophosphokinase (EC 2.7.6.3), encoded by WP_058492499.1.
- GTP + 3 H2O => 2,5-Diamino-6-(ribosylamino)-4-(3H)-pyrimidinone 5'-phosphate + Formate + 2 H+ + Diphosphate in the cytosol. GTP cyclohydrolase II (25drapp) (EC 3.5.4.25), encoded by WP_058493703.1 or WP_058494159.1.
- 2,5-Diamino-6-(ribosylamino)-4-(3H)-pyrimidinone 5'-phosphate + H+ + H2O => 5-Amino-6-(5'-phosphoribosylamino)uracil + Ammonium in the cytosol. Diaminohydroxyphosphoribosylaminopryrimidine deaminase (25drapp) (EC 3.5.4.26), encoded by WP_058493705.1.
- 5-Amino-6-(5'-phosphoribosylamino)uracil + H+ + NADPH => 5-Amino-6-(5'-phosphoribitylamino)uracil + NADP+ in the cytosol. 5-amino-6-(5-phosphoribosylamino)uracil reductase (EC 1.1.1.193), encoded by WP_058493705.1.
- 5-Amino-6-(5'-phosphoribitylamino)uracil + H2O => 4-(1-D-Ribitylamino)-5-aminouracil + Phosphate in the cytosol. Pyrimidine phosphatase (EC 3.1.3.-), no gene assigned.
- ATP + GTP => AMP + Guanosine 3'-diphosphate 5'-triphosphate + H+ in the cytosol. GTP diphosphokinase (EC 2.7.6.5), encoded by WP_058493848.1.
- Guanosine 3'-diphosphate 5'-triphosphate + H2O => GTP + Diphosphate in the cytosol. Guanosine 3'-diphosphate 5'-triphosphate 3'-diphosphatase (EC 3.1.7.2), encoded by WP_058492581.1 or WP_058492663.1.
- 4-Methyl-5-(2-hydroxyethyl)-thiazole + ATP => 4-Methyl-5-(2-phosphoethyl)-thiazole + ADP + H+ in the cytosol. Hydroxyethylthiazole kinase (EC 2.7.1.50), encoded by WP_058494256.1.
- 4-Amino-5-hydroxymethyl-2-methylpyrimidine + ATP => 4-Amino-2-methyl-5-phosphomethylpyrimidine + ADP + H+ in the cytosol. Hydroxymethylpyrimidine kinase (ATP) (EC 2.7.1.49), encoded by WP_058494255.1.
- Isopentenyl diphosphate <=> Dimethylallyl diphosphate in the cytosol. Isopentenyl-diphosphate D-isomerase (EC 5.3.3.2), encoded by WP_058492602.1.
- Dimethylallyl diphosphate + Isopentenyl diphosphate => Geranyl diphosphate + Diphosphate in the cytosol. Dimethylallyltranstransferase (EC 2.5.1.1), encoded by WP_058492808.1 or WP_058493116.1.
- Geranyl diphosphate + Isopentenyl diphosphate => Farnesyl diphosphate + Diphosphate in the cytosol. Geranyltranstransferase (EC 2.5.1.10), encoded by WP_058492808.1.
- Farnesyl diphosphate + 5 Isopentenyl diphosphate => All-trans-Octaprenyl diphosphate + 5 Diphosphate in the cytosol. Octaprenyl pyrophosphate synthase (EC 2.5.1.90), encoded by WP_058492905.1 or WP_058493116.1.
- 4-Hydroxybenzoate + All-trans-Octaprenyl diphosphate => 3-Octaprenyl-4-hydroxybenzoate + Diphosphate in the cytosol. Hydroxybenzoate octaprenyltransferase (EC 2.5.1.39), encoded by WP_058493914.1.
- 3-Octaprenyl-4-hydroxybenzoate + H+ => 2-Octaprenylphenol + CO2 in the cytosol. Octaprenyl-hydroxybenzoate decarboxylase (EC 4.1.1.98), encoded by WP_058493059.1 or WP_058493110.1 or (WP_058493059.1 and WP_058493110.1).
- 2-Octaprenylphenol + 0.5 O2 => 2-Octaprenyl-6-hydroxyphenol in the cytosol. 2-Octaprenylphenol hydroxylase, encoded by WP_058493074.1.
- Farnesyl diphosphate + 8 Isopentenyl diphosphate => 8 Diphosphate + Undecaprenyl diphosphate in the cytosol. Undecaprenyl diphosphate synthase (EC 2.5.1, 2.5.1.31, 2.5.1.), encoded by WP_058492962.1.
- H+ + Octanoyl-ACP (n-C8:0ACP) => Acyl carrier protein + Octanoate (protein bound) in the cytosol. Lipoyl(octanoyl) transferase, encoded by WP_058492474.1.
- 3-Methyl-2-oxobutanoate + H2O + 5,10-Methylenetetrahydrofolate => 2-Dehydropantoate + 5,6,7,8-Tetrahydrofolate in the cytosol. 3-methyl-2-oxobutanoate hydroxymethyltransferase (EC 2.1.2.11), encoded by WP_058493317.1.
- 2-Dehydropantoate + H+ + NADPH => NADP+ + (R)-Pantoate in the cytosol. 2-dehydropantoate 2-reductase (EC 1.1.1.169), no gene assigned.
- H2O + NAD+ => AMP + 2 H+ + NMN in the cytosol. NAD diphosphatase (EC 3.6.1.9), encoded by WP_058493538.1.
- ATP + H+ + NMN => NAD+ + Diphosphate in the cytosol. Nicotinamide-nucleotide adenylyltransferase (EC 2.7.7.18), encoded by WP_058492157.1.
- ATP + NAD+ => ADP + H+ + NADP+ in the cytosol. NAD kinase (EC 2.7.1.23), encoded by WP_058493374.1.
- ATP + Deamino-NAD+ + Ammonium => AMP + H+ + NAD+ + Diphosphate in the cytosol. NAD synthase (nh3) (EC 6.3.1.5), encoded by WP_058491679.1.
- ATP + Pyridoxal => ADP + H+ + Pyridoxal 5'-phosphate in the cytosol. Pyridoxal kinase (EC 2.7.1.35), no gene assigned.
- ATP + N Ribosylnicotinamide C11H15N2O5 => ADP + H+ + NMN in the cytosol. Ribosylnicotinamide kinase (EC 2.7.1.22), no gene assigned.

Genes: WP_058492560.1, WP_058492527.1, WP_058494269.1, WP_058491661.1, WP_058493072.1, WP_058493705.1, WP_058492520.1, WP_058494237.1, WP_058493865.1, WP_058493688.1, WP_058492829.1, WP_058493703.1, WP_058494159.1, WP_058492352.1, WP_058492154.1, WP_058492539.1, WP_058492622.1, WP_083501594.1, WP_058492808.1, WP_058493116.1, WP_058493127.1, WP_058494298.1, WP_083501563.1, WP_058493854.1, WP_058493861.1, WP_058493060.1, WP_058494256.1, WP_058492987.1, WP_058492206.1, WP_058493520.1, WP_058492349.1, WP_058492494.1, WP_058492663.1, WP_058493848.1, WP_058492581.1, WP_058492812.1, WP_058493517.1, WP_058493401.1, WP_058493343.1, WP_058492681.1, WP_058493215.1, WP_058493914.1, WP_058492308.1, WP_058492275.1, WP_058494255.1, WP_058492499.1, WP_058493442.1, WP_058494034.1, WP_058494032.1, WP_058492602.1, WP_058492474.1, WP_058494169.1, WP_058493317.1, WP_058493538.1, WP_058493374.1, WP_058491679.1, WP_058492157.1, WP_058494367.1, WP_058492905.1, WP_058493927.1, WP_058493059.1, WP_058493110.1, WP_058493074.1, WP_058493316.1, WP_058493386.1, WP_058492353.1, WP_058493527.1, WP_058494345.1, WP_058494338.1, WP_083501620.1, WP_058492727.1, WP_058493451.1, WP_058492496.1, WP_058492814.1, WP_058493342.1, WP_058494366.1, WP_058493979.1, WP_058493704.1, WP_058491667.1, WP_083501635.1, WP_058492962.1, WP_058492274.1, WP_058492623.1